Myb
Organism: Mus musculus (translated from human by orthology)
Identifier: A0A087WPA7

Regulation collected from pathway and interaction resources:
Crebbp activates Myb [BioGRID, HINT, HPRD, Lit-BM-17, SIGNOR, SPIKE, Wang; PMID 23980173, 11073948, 12196545, 14761981, 16055500, 16799563, 8654374, 18585056]
Ep300 (Histone acetyltransferase p300) activates Myb [BioGRID, HINT, HPRD, HPRD-phos, SPIKE, Wang; PMID 10656693, 15691758, 25740244, 29954426, 11585920, 19608861, 18585056]
Nlk (Serine/threonine-protein kinase NLK) inhibits (majority of sources) or activates Myb [HINT, HPRD, PhosphoPoint, PhosphoSite, SPIKE, Wang, phosphoELM; PMID 15082531, 16055500, 15308626, 12482967, 17145710]
Csnk2a1 (Casein kinase II subunit alpha) inhibits Myb [HPRD, HPRD-phos, PhosphoNetworks, PhosphoPoint, PhosphoSite, SIGNOR, iPTMnet, phosphoELM; PMID 11313925, 7735324, 11522824]
Csnk2a2 (Casein kinase II subunit alpha') acts on Myb [HPRD, NetworKIN, PhosphoPoint, PhosphoSite, phosphoELM; PMID 11313925, 17570479, 7735324]
E2f1 (Transcription factor E2F1) activates Myb [ACSN, SPIKE, Wang; PMID 10567569, 8137237, 18319725]
Hipk2 (Homeodomain-interacting protein kinase 2) acts on Myb [Cui2007, HINT, HPRD, Lit-BM-17, PhosphoPoint, SPIKE, Wang; PMID 15082531, 16055500, 17145710]
Ube2i (SUMO-conjugating enzyme UBC9) activates Myb [BioGRID, HINT, HPRD, Lit-BM-17, SPIKE, Wang; PMID 11779867, 22910413, 16713569]
Mapk1 (Mitogen-activated protein kinase 1) acts on Myb [HPRD, HPRD-phos, PhosphoPoint, PhosphoSite, SIGNOR, iPTMnet, phosphoELM; PMID 19651622, 8960373]
Mapk3 (Mitogen-activated protein kinase 3) inhibits Myb [HPRD, PhosphoNetworks, PhosphoSite, SIGNOR, iPTMnet, phosphoELM; PMID 8960373, 8798443]
Fbxw7 activates Myb [HPRD, Wang; PMID 18765672]
Hipk1 (Homeodomain-interacting protein kinase 1) inhibits Myb [SIGNOR; PMID 19646965]
Maf (Transcription factor Maf) inhibits Myb [HPRD, Lit-BM-17, SIGNOR, Wang; PMID 9566892]
Myb activates Myb [SPIKE; PMID 1944282]
Spi1 (Transcription factor PU.1) acts on Myb [SPIKE; PMID 9292515]
Traf6 (TNF receptor-associated factor 6) inhibits Myb [InnateDB, SPIKE; PMID 18093978]
Signalling regulators without a cited paper, each inhibits Myb: Gata1, Maz, Tp53, Zfpm1 [Wang]
Signalling regulators without a cited paper, each activates Myb: Jun, Jund, Pias3 [Wang]; Nr5a1 [Cui2007, Wang]
Signalling regulators without a cited paper, each acts on Myb: Mapk15, Mapk4, Mapk6, Mapk7, Mapk8, Mapk9 [HPRD, PhosphoSite, phosphoELM]; Prkaca [iPTMnet]
E2f1 (Transcription factor E2F1) induces transcription of Myb [DoRothEA-A, GEREDB, PAZAR, RegNetwork, TFactS, TRED, TRRUST, DoRothEA confidence A; PMID 10567569, 15867358, 16299810, 7565760, 7929342, 8137237]
Myb induces transcription of Myb [ExTRI, FANTOM4, HTRI, HTRIdb, NTNU.Curated, ReMap, RegNetwork, TRED, TRRUST, DoRothEA confidence A; PMID 10815807, 11080802, 1511186, 1944282, 7655015]
Jun (Transcription factor Jun) induces transcription of Myb [ExTRI, FANTOM4, GEREDB, RegNetwork, TFactS, TRED, TRRD, TRRUST, DoRothEA confidence A; PMID 12475180, 1527086, 8670250]
Jund (Transcription factor JunD) activates (majority of sources) or inhibits Myb [ENCODE-distal, ExTRI, FANTOM4, GEREDB, NTNU.Curated, TRRUST, DoRothEA confidence A; PMID 1527086, 18071306, 22493372]
Ets1 (Protein C-ets-1) induces transcription of Myb [DoRothEA-A, FANTOM4, HTRI, HTRIdb, PAZAR, RegNetwork, TRED, TRRUST, DoRothEA confidence A; PMID 7848925, 8999884]
Fos (Protein c-Fos) induces transcription of Myb [ExTRI, GEREDB, NTNU.Curated, PAZAR, DoRothEA confidence D; PMID 3194397, 3462732]
Spi1 (Transcription factor PU.1) represses transcription of Myb [DoRothEA-A, ExTRI, GEREDB, PAZAR, RegNetwork, TFactS, TRED, DoRothEA confidence A; PMID 12027437, 9292515]
Arid5b (AT-rich interactive domain-containing protein 5B) induces transcription of Myb [SIGNOR; PMID 29326336]
Bcl3 (B-cell lymphoma 3 protein homolog) induces transcription of Myb [TRRUST; PMID 9694711]
Creb1 (Cyclic AMP-responsive element-binding protein 1) induces transcription of Myb [ExTRI, NTNU.Curated; PMID 10397175]
Egr1 (Early growth response protein 1) represses transcription of Myb [DoRothEA-A, ExTRI, HTRI, HTRIdb, NTNU.Curated, PAZAR, ReMap, RegNetwork, TFactS, TRED, TRRUST, DoRothEA confidence A; PMID 7559553]
Esr1 (Estrogen receptor) induces transcription of Myb [DoRothEA-A, HTRIdb, PAZAR, ReMap, RegNetwork, TRED, DoRothEA confidence A; PMID 18414489]
Etv3 (ETS translocation variant 3) represses transcription of Myb [GOA; PMID 12007404]
Fosl2 (Fos-related antigen 2) induces transcription of Myb [ENCODE-distal, TRRUST, DoRothEA confidence D; PMID 22493372]
Foxp3 (Forkhead box protein P3) regulates transcription of Myb [HTRIdb; PMID 20554955]
Gata1 (Erythroid transcription factor) induces transcription of Myb [ARACNe-GTEx, ExTRI, NTNU.Curated, ReMap, DoRothEA confidence C; PMID 12673198]
Irf1 (Interferon regulatory factor 1) represses transcription of Myb [ExTRI, GEREDB, TRRUST, DoRothEA confidence D; PMID 10739671]
Maz represses transcription of Myb [ExTRI, NTNU.Curated; PMID 18252774]
Mybl2 (Myb-related protein B) induces transcription of Myb [DoRothEA-A, FANTOM4, HTRI, HTRIdb, DoRothEA confidence A; PMID 7655015]
Nfkb1 (Nuclear factor NF-kappa-B p105 subunit) induces transcription of Myb [KEGG, ReMap, RegNetwork, TFactS, TRED, DoRothEA confidence A; PMID 10602492]
Relb (Transcription factor RelB) induces transcription of Myb [TFactS; PMID 10602492]
Satb1 represses transcription of Myb [SIGNOR; PMID 17343824]
Sp1 induces transcription of Myb [ExTRI, HTRI, HTRIdb, NTNU.Curated, DoRothEA confidence D; PMID 7559553]
Tal1 (T-cell acute lymphocytic leukemia protein 1 homolog) induces transcription of Myb [ExTRI, PAZAR, TRRUST, DoRothEA confidence A; PMID 22897851]
Twist1 (Twist-related protein 1) represses transcription of Myb [SIGNOR, TRRUST, DoRothEA confidence D; PMID 19051271]
Twist2 represses transcription of Myb [SIGNOR, TRRUST, DoRothEA confidence D; PMID 19051271]
Wt1 represses transcription of Myb [DoRothEA-A, ExTRI, GEREDB, HTRI, HTRIdb, NTNU.Curated, RegNetwork, TRED, TRRUST, DoRothEA confidence A; PMID 7559553]
Zfhx3 represses transcription of Myb [TRRUST, DoRothEA confidence D; PMID 15750593]
Transcription factors without a cited paper, each regulates transcription of Myb: Rela [JASPAR, KEGG, DoRothEA confidence C]
Binding partners, no direction known: Lef1 [InnateDB, Wang; PMID 21795403]; Ncor1 [HINT, Lit-BM-17, Wang; PMID 14761981, 20195357]; Pax5 [HPRD, Wang; PMID 11781241]; Snd1 [HPRD, Lit-BM-17, Wang; PMID 8756344, 9809063]